Hydrolases: glycosylases (EC 3.2) in the metabolic network seed_Seed243231_1 of Geobacter sulfurreducens (strain ATCC 51573 / DSM 12127 / PCA)

- S-Adenosyl-L-homocysteine homocysteinylribohydrolase (rxn00143): S-adenosyl-L-homocysteine + H2O <=> S-(5-deoxy-D-ribos-5-yl)-L-homocysteine + adenine [cytoplasm]. Genes: peg.1884. EC 3.2.2.9
- Methylthioadenosine methylthioribohydrolase (rxn01021): S-methyl-5'-thioadenosine + H2O <=> adenine + 5-(methylsulfanyl)-D-ribose [cytoplasm]. Genes: peg.1884. EC 3.2.2.9
- Inosine ribohydrolase (rxn01299): inosine + H2O <=> D-ribose + hypoxanthine [cytoplasm]. EC 3.2.2.1, 3.2.2.2, 3.2.2.8
